Complex: Predicted complex BMP15-HECTD1-URGCP
Organism: Homo sapiens
Complex Portal accession: CPX-13170

Components:
1. BMP15 (Bone morphogenetic protein 15, UniProt O95972)
2. URGCP (Up-regulator of cell proliferation, UniProt Q8TCY9)
3. HECTD1 (E3 ubiquitin-protein ligase HECTD1, UniProt Q9ULT8)

hu.MAP: huMAP3_05222.1
Evidence: machine learning method evidence used in automatic assertion (ECO:0008004)